Zfp609
Organism: Rattus norvegicus (translated from human by orthology)
Evidence: text mining, prediction, high-throughput screens or automatic expansion of pathway diagrams; not curated as such by hand
Identifier: D4ACN4

Text-mined or predicted regulation:
- Transcription factors without a cited paper, each regulates transcription of Zfp609: A0A8I5ZMQ8, A6IHU9, Esr1, Ets1, Fos, Foxa1, Foxp1, Gata3, Hnf4a, Mitf, Prdm14, Runx1, Spi1, Tal1, Tfap2c [PAZAR, DoRothEA confidence D]; Tead2 [ReMap, DoRothEA confidence D]